Pathway: beta-Alanine metabolism - Maribacter sp. HTCC2170
KEGG pathway fbc00410
Organism: Maribacter sp. HTCC2170 (Prokaryotes > Bacteria > Bacteroidota > Maribacter)
The steps and any description are KEGG's general ones. This genome's genes are matched to them by orthology.
Class: Metabolism > Metabolism of other amino acids

Reactions
beta-Alanine => Pantothenate. ATP + (R)-Pantoate + beta-Alanine <=> AMP + Diphosphate + Pantothenate (R02473, EC 6.3.2.1). Catalysed by pantoate--beta-alanine ligase: FB2170_07379.
L-Aspartate => beta-Alanine. L-Aspartate <=> beta-Alanine + CO2 (R00489, EC 4.1.1.11). Catalysed by aspartate 1-decarboxylase: FB2170_07374.
3-Aminopropanal => beta-Alanine. 3-Aminopropanal + NAD+ + H2O <=> beta-Alanine + NADH + H+ (R00904, EC 1.2.1.3). Catalysed by aldehyde dehydrogenase (NAD+): FB2170_12341.
4-Aminobutyraldehyde => 4-Aminobutanoate. 4-Aminobutyraldehyde + NAD+ + H2O <=> 4-Aminobutanoate + NADH + H+ (R02549, EC 1.2.1.3). Catalysed by aldehyde dehydrogenase (NAD+): FB2170_12341.

Compounds on the reference map, across all species
Acetyl-CoA; L-Aspartate; Malonyl-CoA; beta-Alanine; Propanoyl-CoA; Uracil; L-Histidine; 3-Oxopropanoate; Spermidine; 4-Aminobutanoate; Malonate; Carnosine; 5,6-Dihydrouracil; 4-Aminobutyraldehyde; Spermine; Propynoate; Pantothenate; Propenoyl-CoA; 1,3-Diaminopropane; 3-Hydroxypropanoate; N-Acetyl-beta-alanine; beta-Alanyl-N(pi)-methyl-L-histidine; beta-Alanyl-CoA; 3-Ureidopropionate; D-4'-Phosphopantothenate; Quinolinate; beta-Alanyl-L-arginine; beta-Alanyl-L-lysine; 3-Aminopropanal; 3-Hydroxypropionyl-CoA; beta-Nitropropanoate; 3-Aminopropiononitrile

Related pathways
Fatty acid biosynthesis; Pyrimidine metabolism; Alanine, aspartate and glutamate metabolism; Arginine and proline metabolism; Cyanoamino acid metabolism; Propanoate metabolism; Pantothenate and CoA biosynthesis
